Organism: Novibacillus thermophilus. Proteins placed by automatic annotation (unreviewed entries).

Member: tRNA-guanosine(34) preQ1 transglycosylase (EC 2.4.2.29). Genes: tgt (B0W44_04920, A0A1U9K5B5)
  7-aminomethyl-7-carbaguanine + guanosine(34) in tRNA = 7-aminomethyl-7-carbaguanosine(34) in tRNA + guanine [RHEA:24104]
Member: S-adenosylmethionine:tRNA ribosyltransferase-isomerase (EC 2.4.99.17). Genes: queA (B0W44_04915, A0A1U9K590)
  7-aminomethyl-7-carbaguanosine(34) in tRNA + S-adenosyl-L-methionine = epoxyqueuosine(34) in tRNA + adenine + L-methionine + 2 H(+) [RHEA:32155]
Member: epoxyqueuosine reductase (EC 1.17.99.6). Genes: queG (B0W44_09410, A0A1U9K7B6)
  epoxyqueuosine(34) in tRNA + AH2 = queuosine(34) in tRNA + A + H2O [RHEA:32159]

Pathway: tRNA-queuosine biosynthesis (trna modification) in Novibacillus thermophilus.
